Cell Envelope Biosynthesis in Clostridium uliginosum DSM 12992
Subsystem of EMBL GEMs Clostridium uliginosum DSM 12992, a genome-scale metabolic model of Clostridium uliginosum DSM 12992. It holds 100 reactions and 38 genes.
The model file names no subsystems; reactions are grouped by the subsystem or pathway that their identifiers have in BiGG, VMH, KEGG or MetaCyc, so a group may be only a fragment of its pathway.

- Acetoacetyl-ACP + H+ + NADPH ⇌ (3R)-3-Hydroxyacyl-[acyl-carrier protein] + NADP+ in the cytosol. 3-oxoacyl-[acyl-carrier-protein] reductase (n-C4:0) (EC 1.1.1.100), encoded by WP_090089002.1 or WP_090089995.1 or WP_090094341.1.
- (3R)-3-Hydroxyacyl-[acyl-carrier protein] → But-2-enoyl-[acyl-carrier protein] + H2O in the cytosol. 3-hydroxyacyl-[acyl-carrier-protein] dehydratase (n-C4:0) (EC 4.2.1.58), encoded by WP_090094339.1.
- But-2-enoyl-[acyl-carrier protein] + H+ + NADH → Butyryl-ACP (n-C4:0ACP) + NAD+ in the cytosol. Enoyl-[acyl-carrier-protein] reductase (NADH) (n-C4:0) (EC 2.3.1.-), encoded by WP_090094343.1.
- Butyryl-ACP (n-C4:0ACP) + H+ + Malonyl-[acyl-carrier protein] → 3-Oxohexanoyl-[acyl-carrier protein] + Acyl carrier protein + CO2 in the cytosol. 3-oxoacyl-[acyl-carrier-protein] synthase (n-C6:0) (EC 2.3.1.86), encoded by WP_090094352.1 or WP_090094465.1.
- 3-Oxohexanoyl-[acyl-carrier protein] + H+ + NADPH ⇌ (R)-3-Hydroxyhexanoyl-[acyl-carrier protein] + NADP+ in the cytosol. 3-oxoacyl-[acyl-carrier-protein] reductase (n-C6:0) (EC 2.3.1.86), encoded by WP_090089002.1 or WP_090089995.1 or WP_090094341.1.
- (R)-3-Hydroxyhexanoyl-[acyl-carrier protein] → H2O + Trans-Hex-2-enoyl-[acyl-carrier protein] in the cytosol. 3-hydroxyacyl-[acyl-carrier-protein] dehydratase (n-C6:0) (EC 4.2.1.59), encoded by WP_090094339.1.
- H+ + NADH + Trans-Hex-2-enoyl-[acyl-carrier protein] → Hexanoyl-ACP (n-C6:0ACP) + NAD+ in the cytosol. Enoyl-[acyl-carrier-protein] reductase (NADH) (n-C6:0) (EC 2.3.1.-), encoded by WP_090094343.1.
- H+ + Hexanoyl-ACP (n-C6:0ACP) + Malonyl-[acyl-carrier protein] → 3-Oxooctanoyl-[acyl-carrier protein] + Acyl carrier protein + CO2 in the cytosol. 3-oxoacyl-[acyl-carrier-protein] synthase (n-C8:0) (EC 2.3.1.86), encoded by WP_090094352.1 or WP_090094465.1.
- 3-Oxooctanoyl-[acyl-carrier protein] + H+ + NADPH ⇌ (R)-3-Hydroxyoctanoyl-[acyl-carrier protein] + NADP+ in the cytosol. 3-oxoacyl-[acyl-carrier-protein] reductase (n-C8:0) (EC 2.3.1.86), encoded by WP_090089002.1 or WP_090089995.1 or WP_090094341.1.
- (R)-3-Hydroxyoctanoyl-[acyl-carrier protein] → H2O + Trans-Oct-2-enoyl-[acyl-carrier protein] in the cytosol. 3-hydroxyacyl-[acyl-carrier-protein] dehydratase (n-C8:0) (EC 4.2.1.59), encoded by WP_090094339.1.
- H+ + NADH + Trans-Oct-2-enoyl-[acyl-carrier protein] → NAD+ + Octanoyl-ACP (n-C8:0ACP) in the cytosol. Enoyl-[acyl-carrier-protein] reductase (NADH) (n-C8:0) (EC 2.3.1.-), encoded by WP_090094343.1.
- H+ + Malonyl-[acyl-carrier protein] + Octanoyl-ACP (n-C8:0ACP) → 3-Oxodecanoyl-[acyl-carrier protein] + Acyl carrier protein + CO2 in the cytosol. 3-oxoacyl-[acyl-carrier-protein] synthase (n-C10:0) (EC 2.3.1.86), encoded by WP_090094352.1 or WP_090094465.1.
- 3-Oxodecanoyl-[acyl-carrier protein] + H+ + NADPH ⇌ (R)-3-Hydroxydecanoyl-[acyl-carrier protein] + NADP+ in the cytosol. 3-oxoacyl-[acyl-carrier-protein] reductase (n-C10:0) (EC 2.3.1.86), encoded by WP_090089002.1 or WP_090089995.1 or WP_090094341.1.
- (R)-3-Hydroxydecanoyl-[acyl-carrier protein] → H2O + Trans-Dec-2-enoyl-[acyl-carrier protein] in the cytosol. 3-hydroxyacyl-[acyl-carrier-protein] dehydratase (n-C10:0) (EC 4.2.1.59), encoded by WP_090094339.1.
- H+ + NADH + Trans-Dec-2-enoyl-[acyl-carrier protein] → Decanoyl-ACP (n-C10:0ACP) + NAD+ in the cytosol. Enoyl-[acyl-carrier-protein] reductase (NADH) (n-C10:0) (EC 2.3.1.-), encoded by WP_090094343.1.
- Decanoyl-ACP (n-C10:0ACP) + H+ + Malonyl-[acyl-carrier protein] → 3-Oxododecanoyl-[acyl-carrier protein] + Acyl carrier protein + CO2 in the cytosol. 3-oxoacyl-[acyl-carrier-protein] synthase (n-C12:0) (EC 2.3.1.86), encoded by WP_090094352.1 or WP_090094465.1.
- 3-Oxododecanoyl-[acyl-carrier protein] + H+ + NADPH ⇌ (R)-3-Hydroxydodecanoyl-[acyl-carrier protein] + NADP+ in the cytosol. 3-oxoacyl-[acyl-carrier-protein] reductase (n-C12:0) (EC 2.3.1.86), encoded by WP_090089002.1 or WP_090089995.1 or WP_090094341.1.
- (R)-3-Hydroxydodecanoyl-[acyl-carrier protein] → H2O + Trans-Dodec-2-enoyl-[acyl-carrier protein] in the cytosol. 3-hydroxyacyl-[acyl-carrier-protein] dehydratase (n-C12:0) (EC 4.2.1.59), encoded by WP_090094339.1.
- H+ + NADH + Trans-Dodec-2-enoyl-[acyl-carrier protein] → Dodecanoyl-ACP (n-C12:0ACP) + NAD+ in the cytosol. Enoyl-[acyl-carrier-protein] reductase (NADH) (n-C12:0) (EC 2.3.1.-), encoded by WP_090094343.1.
- Dodecanoyl-ACP (n-C12:0ACP) + H+ + Malonyl-[acyl-carrier protein] → 3-Oxotetradecanoyl-[acyl-carrier protein] + Acyl carrier protein + CO2 in the cytosol. 3-oxoacyl-[acyl-carrier-protein] synthase (n-C14:0) (EC 2.3.1.86), encoded by WP_090094352.1 or WP_090094465.1.
- 3-Oxotetradecanoyl-[acyl-carrier protein] + H+ + NADPH ⇌ (R)-3-Hydroxytetradecanoyl-[acyl-carrier protein] + NADP+ in the cytosol. 3-oxoacyl-[acyl-carrier-protein] reductase (n-C14:0) (EC 2.3.1.86), encoded by WP_090089002.1 or WP_090089995.1 or WP_090094341.1.
- (R)-3-Hydroxytetradecanoyl-[acyl-carrier protein] → H2O + Trans-Tetradec-2-enoyl-[acyl-carrier protein] in the cytosol. 3-hydroxyacyl-[acyl-carrier-protein] dehydratase (n-C14:0) (EC 4.2.1.59), encoded by WP_090094339.1.
- H+ + NADH + Trans-Tetradec-2-enoyl-[acyl-carrier protein] → Myristoyl-ACP (n-C14:0ACP) + NAD+ in the cytosol. Enoyl-[acyl-carrier-protein] reductase (NADH) (n-C14:0) (EC 2.3.1.-), encoded by WP_090094343.1.
- H+ + Malonyl-[acyl-carrier protein] + Myristoyl-ACP (n-C14:0ACP) → 3-Oxohexadecanoyl-[acyl-carrier protein] + Acyl carrier protein + CO2 in the cytosol. 3-oxoacyl-[acyl-carrier-protein] synthase (n-C16:0) (EC 2.3.1.86), encoded by WP_090094352.1 or WP_090094465.1.
- 3-Oxohexadecanoyl-[acyl-carrier protein] + H+ + NADPH ⇌ R-3-hydroxypalmitoyl-[acyl-carrier protein] + NADP+ in the cytosol. 3-oxoacyl-[acyl-carrier-protein] reductase (n-C16:0) (EC 2.3.1.86), encoded by WP_090089002.1 or WP_090089995.1 or WP_090094341.1.
- R-3-hydroxypalmitoyl-[acyl-carrier protein] → H2O + Trans-Hexadec-2-enoyl-[acyl-carrier protein] in the cytosol. 3-hydroxyacyl-[acyl-carrier-protein] dehydratase (n-C16:0) (EC 4.2.1.59), encoded by WP_090094339.1.
- H+ + NADH + Trans-Hexadec-2-enoyl-[acyl-carrier protein] → NAD+ + Palmitoyl-ACP (n-C16:0ACP) in the cytosol. Enoyl-[acyl-carrier-protein] reductase (NADH) (n-C16:0) (EC 1.3.1.9), encoded by WP_090094343.1.
- H+ + Malonyl-[acyl-carrier protein] + Palmitoyl-ACP (n-C16:0ACP) → 3-Oxooctadecanoyl-[acyl-carrier protein] + Acyl carrier protein + CO2 in the cytosol. 3-oxoacyl-[acyl-carrier-protein] synthase (n-C18:0) (EC 2.3.1.41), encoded by WP_090094352.1 or WP_090094465.1.
- 3-Oxooctadecanoyl-[acyl-carrier protein] + H+ + NADPH ⇌ (R)-3-Hydroxyoctadecanoyl-[acyl-carrier protein] + NADP+ in the cytosol. 3-oxoacyl-[acyl-carrier-protein] reductase (n-C18:0) (EC 1.1.1.100), encoded by WP_090089002.1 or WP_090089995.1 or WP_090094341.1.
- (R)-3-Hydroxyoctadecanoyl-[acyl-carrier protein] → H2O + Trans-octadec-2-enoyl-[acyl-carrier protein] in the cytosol. 3-hydroxyacyl-[acyl-carrier-protein] dehydratase (n-C18:0) (EC 4.2.1.61), encoded by WP_090094339.1.
- H+ + NADH + Trans-octadec-2-enoyl-[acyl-carrier protein] → NAD+ + Octadecanoyl-ACP (n-C18:0ACP) in the cytosol. Enoyl-[acyl-carrier-protein] reductase (NADH) (n-C18:0) (EC 1.3.1.9), encoded by WP_090094343.1.
- Acyl carrier protein + ATP + Tetradecanoate (n-C14:0) → AMP + Myristoyl-ACP (n-C14:0ACP) + Diphosphate in the cytosol. Acyl-[acyl-carrier-protein] synthetase (n-C14:0) (EC 6.2.1.20), no gene assigned.
- Acyl carrier protein + ATP + Hexadecanoate (n-C16:0) → AMP + Palmitoyl-ACP (n-C16:0ACP) + Diphosphate in the cytosol. Acyl-[acyl-carrier-protein] synthetase  (n-C16:0) (EC 6.2.1.20), no gene assigned.
- Acyl carrier protein + ATP + Hexadecenoate (n-C16:1) → AMP + Cis-hexadec-9-enoyl-[acyl-carrier protein] (n-C16:1) + Diphosphate in the cytosol. Acyl-[acyl-carrier-protein] synthetase  (n-C16:1), no gene assigned.
- H+ + Cis-hexadec-9-enoyl-[acyl-carrier protein] (n-C16:1) + Malonyl-[acyl-carrier protein] → 3-oxo-cis-vacc-11-enoyl-[acyl-carrier protein] + Acyl carrier protein + CO2 in the cytosol. 3-oxoacyl-[acyl-carrier-protein] synthase (n-C18:1) (EC 2.3.1.179), encoded by WP_090094352.1 or WP_090094465.1.
- 3-oxo-cis-vacc-11-enoyl-[acyl-carrier protein] + H+ + NADPH → (R)-3-hydroxy-cis-vacc-11-enoyl-[acyl-carrier protein] + NADP+ in the cytosol. 3-oxoacyl-[acyl-carrier-protein] reductase (n-C18:1) (EC 1.1.1.100), encoded by WP_090089002.1 or WP_090089995.1 or WP_090094341.1.
- (R)-3-hydroxy-cis-vacc-11-enoyl-[acyl-carrier protein] → H2O + Trans-3-cis-11-vacceoyl-[acyl-carrier protein] in the cytosol. 3-hydroxyacyl-[acyl-carrier-protein] dehydratase (n-C18:1) (EC 4.2.1.61), encoded by WP_090094339.1.
- H+ + NADH + Trans-3-cis-11-vacceoyl-[acyl-carrier protein] → NAD+ + Cis-octadec-11-enoyl-[acyl-carrier protein] (n-C18:1) in the cytosol. Enoyl-[acyl-carrier-protein] reductase (NADH) (n-C18:1) (EC 1.3.1.9), encoded by WP_090094343.1.
- Acyl carrier protein + ATP + Octadecanoate (n-C18:0) → AMP + Octadecanoyl-ACP (n-C18:0ACP) + Diphosphate in the cytosol. Acyl-[acyl-carrier-protein] synthetase  (n-C18:0) (EC 6.2.1.20), no gene assigned.
- Acyl carrier protein + ATP + Dodecanoate (n-C12:0) → AMP + Dodecanoyl-ACP (n-C12:0ACP) + Diphosphate in the cytosol. Acyl-[acyl-carrier-protein] synthetase  (n-C12:0) (EC 6.2.1.), no gene assigned.
- Trans-Dec-2-enoyl-[acyl-carrier protein] ⇌ Cis-dec-3-enoyl-[acyl-carrier protein] (n-C10:1) in the cytosol. Trans-2-decenoyl-ACP isomerase, no gene assigned.
- Cis-dec-3-enoyl-[acyl-carrier protein] (n-C10:1) + H+ + Malonyl-[acyl-carrier protein] → 3-oxo-cis-dodec-5-enoyl-[acyl-carrier protein] + Acyl carrier protein + CO2 in the cytosol. 3-oxoacyl-[acyl-carrier-protein] synthase (n-C12:1) (EC 2.3.1.41), encoded by WP_090094352.1 or WP_090094465.1.
- 3-oxo-cis-dodec-5-enoyl-[acyl-carrier protein] + H+ + NADPH → (R)-3-hydroxy-cis-dodec-5-enoyl-[acyl-carrier protein] + NADP+ in the cytosol. 3-oxoacyl-[acyl-carrier-protein] reductase (n-C12:1) (EC 1.1.1.100), encoded by WP_090089002.1 or WP_090089995.1 or WP_090094341.1.
- (R)-3-hydroxy-cis-dodec-5-enoyl-[acyl-carrier protein] → H2O + Trans-3-cis-5-dodecenoyl-[acyl-carrier protein] in the cytosol. 3-hydroxyacyl-[acyl-carrier-protein] dehydratase (n-C12:1) (EC 4.2.1.61), encoded by WP_090094339.1.
- H+ + NADH + Trans-3-cis-5-dodecenoyl-[acyl-carrier protein] → Cis-dodec-5-enoyl-[acyl-carrier protein] (n-C12:1) + NAD+ in the cytosol. Enoyl-[acyl-carrier-protein] reductase (NADH) (n-C12:1) (EC 1.3.1.9), encoded by WP_090094343.1.
- Cis-dodec-5-enoyl-[acyl-carrier protein] (n-C12:1) + H+ + Malonyl-[acyl-carrier protein] → 3-oxo-cis-myristol-7-eoyl-[acyl-carrier protein] + Acyl carrier protein + CO2 in the cytosol. 3-oxoacyl-[acyl-carrier-protein] synthase (n-C14:1) (EC 2.3.1.41), encoded by WP_090094352.1 or WP_090094465.1.
- 3-oxo-cis-myristol-7-eoyl-[acyl-carrier protein] + H+ + NADPH → (R)-3-hydroxy-cis-myristol-7-eoyl-[acyl-carrier protein] + NADP+ in the cytosol. 3-oxoacyl-[acyl-carrier-protein] reductase (n-C14:1) (EC 1.1.1.100), encoded by WP_090089002.1 or WP_090089995.1 or WP_090094341.1.
- (R)-3-hydroxy-cis-myristol-7-eoyl-[acyl-carrier protein] → H2O + Trans-3-cis-7-myristoleoyl-[acyl-carrier protein] in the cytosol. 3-hydroxyacyl-[acyl-carrier-protein] dehydratase (n-C14:1) (EC 4.2.1.61), encoded by WP_090094339.1.
- H+ + NADH + Trans-3-cis-7-myristoleoyl-[acyl-carrier protein] → NAD+ + Cis-tetradec-7-enoyl-[acyl-carrier protein] (n-C14:1) in the cytosol. Enoyl-[acyl-carrier-protein] reductase (NADH) (n-C14:1) (EC 1.3.1.9), encoded by WP_090094343.1.
- H+ + Malonyl-[acyl-carrier protein] + Cis-tetradec-7-enoyl-[acyl-carrier protein] (n-C14:1) → 3-oxo-cis-palm-9-eoyl-[acyl-carrier protein] + Acyl carrier protein + CO2 in the cytosol. 3-oxoacyl-[acyl-carrier-protein] synthase (n-C16:1) (EC 2.3.1.41), encoded by WP_090094352.1 or WP_090094465.1.
- 3-oxo-cis-palm-9-eoyl-[acyl-carrier protein] + H+ + NADPH → (R)-3-hydroxy-cis-palm-9-eoyl-[acyl-carrier protein] + NADP+ in the cytosol. 3-oxoacyl-[acyl-carrier-protein] reductase (n-C16:1) (EC 1.1.1.100), encoded by WP_090089002.1 or WP_090089995.1 or WP_090094341.1.
- (R)-3-hydroxy-cis-palm-9-eoyl-[acyl-carrier protein] → H2O + Trans-3-cis-9-palmitoleoyl-[acyl-carrier protein] in the cytosol. 3-hydroxyacyl-[acyl-carrier-protein] dehydratase (n-C16:1) (EC 4.2.1.61), encoded by WP_090094339.1.
- H+ + NADH + Trans-3-cis-9-palmitoleoyl-[acyl-carrier protein] → Cis-hexadec-9-enoyl-[acyl-carrier protein] (n-C16:1) + NAD+ in the cytosol. Enoyl-[acyl-carrier-protein] reductase (NADH) (n-C16:1) (EC 1.3.1.9), encoded by WP_090094343.1.
- 2 D-Alanine + ATP ⇌ ADP + D-Alanyl-D-alanine + H+ + Phosphate in the cytosol. D-alanine-D-alanine ligase (reversible) (EC 6.3.2.4), encoded by WP_090091546.1.
- D-Alanyl-D-alanine + ATP + UDP-N-acetylmuramoyl-L-alanyl-D-gamma-glutamyl-meso-2,6-diaminopimelate → ADP + H+ + Phosphate + UDP-N-acetylmuramoyl-L-alanyl-D-glutamyl-meso-2,6-diaminopimeloyl-D-alanyl-D-alanine in the cytosol. UDP-N-acetylmuramoyl-L-alanyl-D-glutamyl-meso-2,6-diaminopimeloyl-D-alanyl-D-alanine synthetase (EC 6.3.2.10), encoded by WP_090091587.1.
- Undecaprenyl phosphate + UDP-N-acetylmuramoyl-L-alanyl-D-glutamyl-meso-2,6-diaminopimeloyl-D-alanyl-D-alanine → Undecaprenyl-diphospho-N-acetylmuramoyl-L-alanyl-D-glutamyl-meso-2,6-diaminopimeloyl-D-alanyl-D-alanine + UMP in the cytosol. Phospho-N-acetylmuramoyl-pentapeptide-transferase (meso-2,6-diaminopimelate) (EC 2.7.8.13), encoded by WP_090091588.1.
- UDP-N-acetyl-D-glucosamine + Undecaprenyl-diphospho-N-acetylmuramoyl-L-alanyl-D-glutamyl-meso-2,6-diaminopimeloyl-D-alanyl-D-alanine → H+ + Undecaprenyl-diphospho-N-acetylmuramoyl-(N-acetylglucosamine)-L-ala-D-glu-meso-2,6-diaminopimeloyl-D-ala-D-ala + UDP in the cytosol. UDP-N-acetylglucosamine-N-acetylmuramyl-(pentapeptide)pyrophosphoryl-undecaprenol N-acetylglucosamine transferase (EC 2.4.1.227), encoded by WP_090088518.1 or WP_090089487.1.
- Undecaprenyl-diphospho-N-acetylmuramoyl-(N-acetylglucosamine)-L-ala-D-glu-meso-2,6-diaminopimeloyl-D-ala-D-ala [cytosol] ⇌ Undecaprenyl-diphospho-N-acetylmuramoyl-(N-acetylglucosamine)-L-ala-D-glu-meso-2,6-diaminopimeloyl-D-ala-D-ala [extracellular space]. PBP substrate translocator, encoded by WP_090091590.1.
- Two linked disacharide pentapeptide murein units (uncrosslinked, middle of chain) + Undecaprenyl-diphospho-N-acetylmuramoyl-(N-acetylglucosamine)-L-ala-D-glu-meso-2,6-diaminopimeloyl-D-ala-D-ala → H+ + Three linked disacharide pentapeptide murein units (uncrosslinked, middle of chain) + Undecaprenyl diphosphate in the extracellular space. Murein polymerizing transglycosylase 2 (three linked units), encoded by WP_090092330.1.
- Three linked disacharide pentapeptide murein units (uncrosslinked, middle of chain) → 2 D-Alanine + Three disacharide linked murein units (pentapeptide crosslinked tetrapeptide (A2pm->D-ala) tetrapeptide corsslinked tetrapeptide (A2pm->D-ala)) (middle of chain) in the extracellular space. Murein crosslinking transpeptidase 1A:(A2pm->D-ala) (periplasm), encoded by WP_090088385.1 or WP_090092330.1.
- H2O + Three disacharide linked murein units (pentapeptide crosslinked tetrapeptide (A2pm->D-ala) tetrapeptide corsslinked tetrapeptide (A2pm->D-ala)) (middle of chain) → D-Alanine + Three disacharide linked murein units (tetrapeptide crosslinked tetrapeptide (A2pm->D-ala) & tetrapeptide corsslinked tetrapeptide (A2pm->D-ala)) (middle of chain) in the extracellular space. Murein D,D-carboxypeptidase (murein5px4px4p) (periplasm) (EC 3.4.16.4), encoded by WP_090088123.1.
- H2O + Undecaprenyl diphosphate → H+ + Phosphate + Undecaprenyl phosphate in the extracellular space. Undecaprenyl-diphosphatase (periplasm), encoded by WP_090089464.1.
- 2 Undecaprenyl-diphospho-N-acetylmuramoyl-(N-acetylglucosamine)-L-ala-D-glu-meso-2,6-diaminopimeloyl-D-ala-D-ala → 2 H+ + Two linked disacharide pentapeptide murein units (uncrosslinked, middle of chain) + 2 Undecaprenyl diphosphate in the extracellular space. Murein polymerizing transglycosylase, encoded by WP_090092330.1.
- Two linked disacharide pentapeptide murein units (uncrosslinked, middle of chain) → D-Alanine + Two disacharide linked murein units, pentapeptide crosslinked tetrapeptide (A2pm->D-ala) (middle of chain) in the extracellular space. Murein crosslinking transpeptidase 1A:(A2pm->D-ala) (periplasm), encoded by WP_090088385.1 or WP_090092330.1.
- H2O + Two disacharide linked murein units, pentapeptide crosslinked tetrapeptide (A2pm->D-ala) (middle of chain) → D-Alanine + Two disacharide linked murein units, tetrapeptide corsslinked tetrapeptide (A2pm->D-ala) (middle of chain) in the extracellular space. Murein D,D-carboxypeptidase (murein5px4p) (periplasm) (EC 3.4.16.4), encoded by WP_090088123.1.
- Two linked disacharide pentapeptide murein units (uncrosslinked, middle of chain) → D-Alanyl-D-alanine + Two disacharide linked murein units, pentapeptide corsslinked tripeptide (A2pm->A2pm) (middle of chain) in the extracellular space. Murein crosslinking transpeptidase 1B:(A2pm->A2pm) (periplasm), encoded by WP_090092330.1.
- H2O + Two linked disacharide pentapeptide murein units (uncrosslinked, middle of chain) → D-Alanine + Two linked disacharide pentapeptide and tetrapeptide murein units (uncrosslinked, middle of chain) in the extracellular space. Murein D,D-carboxypeptidase (murein5p5p) (periplasm) (EC 3.4.16.4), encoded by WP_090088123.1.
- H2O + Two linked disacharide pentapeptide and tetrapeptide murein units (uncrosslinked, middle of chain) → D-Alanine + Two linked disacharide tetrapeptide murein units (uncrosslinked, middle of chain) in the extracellular space. Murein D,D-carboxypeptidase (murein5p4p) (periplasm) (EC 3.4.16.4), encoded by WP_090088123.1.
- Ethanolamine → Acetaldehyde + Ammonium in the cytosol. Ethanolamine ammonia-lyase (EC 4.3.1.7), no gene assigned.
- ATP [cytosol] + CoA [cytosol] + Decanoate (n-C10:0) [periplasm] + H+ [periplasm] → AMP [cytosol] + Decanoyl-CoA (n-C10:0CoA) [cytosol] + H+ [cytosol] + Diphosphate [cytosol]. Fatty-acid-CoA ligase (decanoate transport via vectoral Co-A coupling), encoded by WP_090091194.1.
- ATP [cytosol] + CoA [cytosol] + Dodecanoate (n-C12:0) [periplasm] + H+ [periplasm] → AMP [cytosol] + Dodecanoyl-CoA (n-C12:0CoA) [cytosol] + H+ [cytosol] + Diphosphate [cytosol]. Fatty-acid-CoA ligase (dodecanoate transport via vectoral Co-A coupling), encoded by WP_090091194.1.
- ATP [cytosol] + CoA [cytosol] + H+ [periplasm] + Tetradecanoate (n-C14:0) [periplasm] → AMP [cytosol] + H+ [cytosol] + Diphosphate [cytosol] + Tetradecanoyl-CoA (n-C14:0CoA) [cytosol]. Fatty-acid-CoA ligase (tetradecanoate transport via vectoral Co-A coupling), encoded by WP_090091194.1.
- ATP [cytosol] + CoA [cytosol] + H+ [periplasm] + Tetradecenoate (n-C14:1) [periplasm] → AMP [cytosol] + H+ [cytosol] + Diphosphate [cytosol] + Tetradecenoyl-CoA (n-C14:1CoA) [cytosol]. Fatty-acid-CoA ligase (tetradecenoate transport via vectoral Co-A coupling), encoded by WP_090091194.1.
- H2O + Tetradecenoyl-CoA (n-C14:1CoA) → CoA + H+ + Tetradecenoate (n-C14:1) in the cytosol. Fatty-acid-CoA thioesterase (tetradecenoate), no gene assigned.
- ATP [cytosol] + CoA [cytosol] + H+ [periplasm] + Hexadecanoate (n-C16:0) [periplasm] → AMP [cytosol] + H+ [cytosol] + Palmitoyl-CoA (n-C16:0CoA) [cytosol] + Diphosphate [cytosol]. Fatty-acid-CoA ligase (hexadecanoate transport via vectoral Co-A coupling), encoded by WP_090091194.1.
- ATP [cytosol] + CoA [cytosol] + H+ [periplasm] + Hexadecenoate (n-C16:1) [periplasm] → AMP [cytosol] + H+ [cytosol] + Hexadecenoyl-CoA (n-C16:1CoA) [cytosol] + Diphosphate [cytosol]. Fatty-acid-CoA ligase (hexadecenoate transport via vectoral Co-A coupling), encoded by WP_090091194.1.
- H2O + Hexadecenoyl-CoA (n-C16:1CoA) → CoA + H+ + Hexadecenoate (n-C16:1) in the cytosol. Fatty-acid-CoA thioesterase (hexadecenoate), no gene assigned.
- ATP [cytosol] + CoA [cytosol] + H+ [periplasm] + Octadecanoate (n-C18:0) [periplasm] → AMP [cytosol] + H+ [cytosol] + Diphosphate [cytosol] + Stearoyl-CoA (n-C18:0CoA) [cytosol]. Fatty-acid-CoA ligase (octadecanoate transport via vectoral Co-A coupling), encoded by WP_090091194.1.
- H2O + Stearoyl-CoA (n-C18:0CoA) → CoA + H+ + Octadecanoate (n-C18:0) in the cytosol. Fatty-acid-CoA thioesterase (octadecanoate) (EC 3.1.2.2), no gene assigned.
- ATP [cytosol] + CoA [cytosol] + H+ [periplasm] + Octadecenoate (n-C18:1) [periplasm] → AMP [cytosol] + H+ [cytosol] + Octadecenoyl-CoA (n-C18:1CoA) [cytosol] + Diphosphate [cytosol]. Fatty-acid-CoA ligase (octadecenoate transport via vectoral Co-A coupling), encoded by WP_090091194.1.
- ATP [cytosol] + CoA [cytosol] + H+ [periplasm] + Hexanoate (n-C6:0) [periplasm] → AMP [cytosol] + H+ [cytosol] + Hexanoyl-CoA (n-C6:0CoA) [cytosol] + Diphosphate [cytosol]. Fatty-acid-CoA ligase (hexanoate transport via vectoral Co-A coupling), encoded by WP_090091194.1.
- H2O + Hexanoyl-CoA (n-C6:0CoA) → CoA + H+ + Hexanoate (n-C6:0) in the cytosol. Fatty-acid-CoA thioesterase (hexanoate), no gene assigned.
- ATP [cytosol] + CoA [cytosol] + H+ [periplasm] + Octanoate (n-C8:0) [periplasm] → AMP [cytosol] + H+ [cytosol] + Octanoyl-CoA (n-C8:0CoA) [cytosol] + Diphosphate [cytosol]. Fatty-acid-CoA ligase (octanoate transport via vectoral Co-A coupling), encoded by WP_090091194.1.
- Acetyl-CoA + D-Glucosamine 1-phosphate → N-Acetyl-D-glucosamine 1-phosphate + CoA + H+ in the cytosol. Glucosamine-1-phosphate N-acetyltransferase (EC 2.3.1.157), encoded by WP_090089839.1 or WP_090090998.1 or WP_090091000.1.
- N-Acetyl-D-glucosamine 1-phosphate + H+ + UTP → Diphosphate + UDP-N-acetyl-D-glucosamine in the cytosol. UDP-N-acetylglucosamine diphosphorylase (EC 2.7.7.23), encoded by WP_090089839.1 or WP_090090998.1 or WP_090091000.1.
- Phosphoenolpyruvate + UDP-N-acetyl-D-glucosamine → Phosphate + UDP-N-acetyl-3-O-(1-carboxyvinyl)-D-glucosamine in the cytosol. UDP-N-acetylglucosamine 1-carboxyvinyltransferase (EC 2.5.1.7), encoded by WP_090088479.1 or WP_090093057.1.
- H+ + NADPH + UDP-N-acetyl-3-O-(1-carboxyvinyl)-D-glucosamine → NADP+ + UDP-N-acetylmuramate in the cytosol. UDP-N-acetylenolpyruvoylglucosamine reductase (EC 1.3.1.98), encoded by WP_090093168.1.
- L-Alanine + ATP + UDP-N-acetylmuramate → ADP + H+ + Phosphate + UDP-N-acetylmuramoyl-L-alanine in the cytosol. UDP-N-acetylmuramoyl-L-alanine synthetase (EC 6.3.2.8), encoded by WP_090089845.1.
- ATP + D-Glutamate + UDP-N-acetylmuramoyl-L-alanine → ADP + H+ + Phosphate + UDP-N-acetylmuramoyl-L-alanyl-D-glutamate in the cytosol. UDP-N-acetylmuramoyl-L-alanyl-D-glutamate synthetase (EC 6.3.2.9), encoded by WP_090089770.1.
- Meso-2,6-Diaminoheptanedioate + ATP + UDP-N-acetylmuramoyl-L-alanyl-D-glutamate → ADP + H+ + Phosphate + UDP-N-acetylmuramoyl-L-alanyl-D-gamma-glutamyl-meso-2,6-diaminopimelate in the cytosol. UDP-N-acetylmuramoyl-L-alanyl-D-glutamyl-meso-2,6-diaminopimelate synthetase (EC 6.3.2.13), encoded by WP_090089468.1 or WP_090091586.1 or WP_090092931.1.
- D-Glucose 1-phosphate + H+ + UTP → Diphosphate + UDPglucose in the cytosol. UTP-glucose-1-phosphate uridylyltransferase (irreversible) (EC 2.7.7.9), encoded by WP_090091038.1.
- H2O + 2 NAD+ + UDPglucose → 3 H+ + 2 NADH + UDP-D-glucuronate in the cytosol. UDPglucose 6-dehydrogenase (EC 1.1.1.22), encoded by WP_090093558.1 or WP_090094434.1.
- D-Fructose 6-phosphate + L-Glutamine → D-Glucosamine 6-phosphate + L-Glutamate in the cytosol. Glutamine-fructose-6-phosphate transaminase (EC 2.6.1.16), encoded by WP_090088787.1.
- D-Glucosamine 1-phosphate ⇌ D-Glucosamine 6-phosphate in the cytosol. Phosphoglucosamine mutase (EC 5.4.2.10), encoded by WP_090090918.1.
- D-Glutamate ⇌ L-Glutamate in the cytosol. Glutamate racemase (EC 5.1.1.3), encoded by WP_090089982.1.
- H2O + Two linked disacharide pentapeptide and tripeptide murein units (uncrosslinked, middle of chain) → D-Alanine + Two linked disacharide tetrapeptide and tripeptide murein units (uncrosslinked, middle of chain) in the extracellular space. Murein D,D-carboxypeptidase (murein5p3p) (periplasm) (EC 3.4.16.4), encoded by WP_090088123.1.
- DTDP-4-dehydro-6-deoxy-L-mannose + H+ + NADPH → DTDP-L-rhamnose + NADP+ in the cytosol. DTDP-4-dehydrorhamnose reductase (EC 1.1.1.133), encoded by WP_090087977.1.
- H2O + Undecaprenyl diphosphate → H+ + Phosphate + Undecaprenyl phosphate in the cytosol. Undecaprenyl-diphosphatase, encoded by WP_090089464.1 or WP_090093243.1.
- GDP-D-mannose + H2O → GMP + 2 H+ + D-Mannose 1-phosphate in the cytosol. GDP-mannose phyrophosphatase (EC 3.6.1.21), no gene assigned.
- GDP + H+ + D-Mannose 1-phosphate → GDP-D-mannose + Phosphate in the cytosol. Mannose-1-phosphate guanylyltransferase (GDP) (EC 2.7.7.22), encoded by WP_090088846.1 or WP_090091000.1.